UDP-alpha-D-xylose biosynthesis in Deinococcus koreensis

Class: Nucleotide-sugar biosynthesis. Proteins placed by automatic annotation (unreviewed entries).

Other members. Genes: CVO96_17650 (A0A2K3UTA2)
